Organism: Equus caballus

Ligands in cell-cell communication lists:
TAFA1: listed by ConnectomeDB2025; inferred from the human pair; PMID 29799787

Receptor: GPR160